Predicted complex DIAPH3-INIP-INTS3-INTS6 and others
Organism: Homo sapiens
Complex Portal accession: CPX-20283

Components:
INTS6L (Integrator complex subunit 6-like, UniProt Q5JSJ4)
INTS3 (Integrator complex subunit 3, UniProt Q68E01)
MIGA1 (Mitoguardin 1, UniProt Q8NAN2)
NABP2 (SOSS complex subunit B1, UniProt Q9BQ15)
INIP (SOSS complex subunit C, UniProt Q9NRY2)
DIAPH3 (Protein diaphanous homolog 3, UniProt Q9NSV4)
INTS6 (Integrator complex subunit 6, UniProt Q9UL03)

hu.MAP: huMAP3_10684.1
Evidence: machine learning method evidence used in automatic assertion (ECO:0008004)